# RNA processing > mRNA silencing > miRNA pathway > miRNA degradation > uridylyltransferase (HESO1)

Organism: Solanum lycopersicum
Source: MapMan bin assignment (MapMan store resource 539)

Genes assigned to this bin (1):
- Solyc06g051780

Identifier: 16.5.2.3.1
Parent bin: RNA processing > mRNA silencing > miRNA pathway > miRNA degradation
